Cellular respiration > pyruvate oxidation > mitochondrial pyruvate dehydrogenase complex > component E1 heterodimer
Trochodendron aralioides, MapMan bin assignment (PLAZA 5.0)

Identifier: 2.2.1.1
Parent bin: Cellular respiration > pyruvate oxidation > mitochondrial pyruvate dehydrogenase complex
Child terms with annotated genes: Cellular respiration > pyruvate oxidation > mitochondrial pyruvate dehydrogenase complex > component E1 heterodimer > subunit alpha (3); Cellular respiration > pyruvate oxidation > mitochondrial pyruvate dehydrogenase complex > component E1 heterodimer > subunit beta (3)

Cellular respiration > pyruvate oxidation > mitochondrial pyruvate dehydrogenase complex > component E1 heterodimer > subunit alpha (3):
- TAR374G0152
- TAR629G2566
- TAR622G0391

Cellular respiration > pyruvate oxidation > mitochondrial pyruvate dehydrogenase complex > component E1 heterodimer > subunit beta (3):
- TAR371G0470
- TAR374G1560
- TAR622G0806
